Tryptophan metabolism in Bacteroides eggerthii DSM 20697
Subsystem of AGORA2 Bacteroides eggerthii DSM 20697, a genome-scale metabolic model of Bacteroides eggerthii DSM 20697, version 2.01. It holds 10 reactions and 15 genes.

- chorismate + L-glutamine => anthranilate + L-glutamate + H+ + Pyruvate in the cytosol. anthranilate synthase (EC 4.1.3.27), encoded by 483216.6.1432_2.peg or 483216.6.1433_1.peg.
- anthranilate + 5-Phospho-alpha-D-ribose 1-diphosphate => Diphosphate + N-(5-Phospho-D-ribosyl)anthranilate in the cytosol. anthranilate phosphoribosyltransferase (EC 2.4.2.18), encoded by 483216.6.1431_5.peg.
- N-(5-Phospho-D-ribosyl)anthranilate <=> 1-(2-Carboxyphenylamino)-1-deoxy-D-ribulose 5-phosphate in the cytosol. phosphoribosylanthranilate isomerase (EC 5.3.1.24), encoded by 483216.6.1429_6.peg.
- 1-(2-Carboxyphenylamino)-1-deoxy-D-ribulose 5-phosphate + H+ => C-(3-Indolyl)-glycerol 3-phosphate + CO2 + H2O in the cytosol. indole-3-glycerol-phosphate synthase (EC 4.1.1.48), encoded by 483216.6.1430_9.peg.
- C-(3-Indolyl)-glycerol 3-phosphate + L-serine => Glyceraldehyde 3-phosphate + H2O + L-tryptophan in the cytosol. tryptophan synthase (indoleglycerol phosphate) (EC 4.2.1.20), encoded by 483216.6.1428_10.peg or 483216.6.1434_11.peg or 483216.6.1850_12.peg.
- H2O + L-tryptophan <=> Indole + Ammonium + Pyruvate in the cytosol. Tryptophanase (L-tryptophan) (EC 4.1.99.1), no gene assigned.
- Indole + L-serine => H2O + L-tryptophan in the cytosol. tryptophan synthase (indole) (EC 4.2.1.122, 4.2.1.20), encoded by (483216.6.peg.1428 and 483216.6.peg.1434) or 483216.6.peg.1850 or 483216.6.peg.2384.
- 2-Oxoglutarate + L-tryptophan <=> L-glutamate + Indolepyruvate in the cytosol. tryptophan transaminase (EC 2.6.1.27), encoded by 483216.6.peg.2575.
- C-(3-Indolyl)-glycerol 3-phosphate => Glyceraldehyde 3-phosphate + Indole in the cytosol. tryptophan synthase (indoleglycerol phosphate) (EC 4.1.2.8, 4.2.1.20), encoded by (483216.6.peg.1428 and 483216.6.peg.1434) or 483216.6.peg.1850 or 483216.6.peg.2384.
- chorismate + Ammonium => anthranilate + H2O + H+ + Pyruvate in the cytosol. anthranilate synthase 2 (EC 4.1.3.27), encoded by 483216.6.peg.1432 and 483216.6.peg.1433.